Organism: Fundicoccus ignavus. Proteins placed by automatic annotation (unreviewed entries).

Member: tRNA-guanosine(34) preQ1 transglycosylase (EC 2.4.2.29). Genes: tgt (GIY09_03120, A0A6I2GGE3)
  7-aminomethyl-7-carbaguanine + guanosine(34) in tRNA = 7-aminomethyl-7-carbaguanosine(34) in tRNA + guanine [RHEA:24104]
Member: S-adenosylmethionine:tRNA ribosyltransferase-isomerase (EC 2.4.99.17). Genes: queA (GIY09_02860, A0A6I2GAP7)
  7-aminomethyl-7-carbaguanosine(34) in tRNA + S-adenosyl-L-methionine = epoxyqueuosine(34) in tRNA + adenine + L-methionine + 2 H(+) [RHEA:32155]

Pathway: tRNA-queuosine biosynthesis (trna modification) in Fundicoccus ignavus.
